Organism: Tarenaya hassleriana
Source: SpiderflowerCyc enzyme list, placed on PMN pathways by enzyme name (computationally predicted pathway/genome database)

Reactions in order:
1. S-adenosyl-L-methionine + a thiol => S-adenosyl-L-homocysteine + a methyl thioether + H+ (EC 2.1.1.9)
   enzyme: thiol S-methyltransferase, encoded by LOC104824119, LOC104804252
2. S-adenosyl-L-methionine + thiocyanate => methyl thiocyanate + S-adenosyl-L-homocysteine (EC 2.1.1)
   enzyme: thiocyanate methyltransferase, encoded by LOC104804252

Genes (2): LOC104824119, LOC104804252

This is the pathway sulfur volatiles biosynthesis

Identifier: PWY-6736
Synonyms: biosynthesis of sulphur volatiles
Pathway class: Metabolic Clusters; Sulfur Compound Metabolism
Linked pathways: thiocyanate -> glucosinolate activation
Evidence in the reference record: experimental
References: PMID 12369626

Summary (from the reference record of this pathway):
Glucosinolates are substituted β-thioglucoside N-hydroxysulfates, formed by certain plants from any one of eight amino acids, namely, alanine, valine, leucine, isoleucine, phenylalanine, methionine, tyrosine and tryptophan. Over 115 naturally occurring glucosinolates have been identified [PMID 18458837]. Much of the diversity amongst glucosinolates arises from the addition of different sized alkyl groups to the side chain of the amino acids, principally valine, phenylalanine and methionine. Glucosinolates are found prominently in the order Brassicaceae, which includes cabbage, mustard, oilseed rape, broccoli, and the model plant Arabidopsis, and are responsible for the typical sharp taste and odor of these plants. The glucosinolates are hydrolyzed by the plant to compounds that are toxic to herbivores, and play an important role in plant defense. The hydrolysis of is catalyzed by myrosinases (b-thioglucoside glucohydrolase, EC 3.2.1.147 ), enzymes that are physically segregated from glucosinolates within the intact plant in specialized ''myrosin'' cells, and are brought into contact by tissue damage. The products of the myrosinase reaction are unstable aglycons, thiohydroximate-O-sulfates, that decompose to different types of products, depending on the chemical nature of the side chain of the parent glucosinolate and the conditions of hydrolysis. Products include nitriles, isothiocyanates, thiocyanates, oxazolidine-2-thiones, and epithionitriles. Glucosinolates with an aliphatic side chain are generally hydrolyzed to yield isothiocyanates at a neutral pH. However, acidic pH or the presence of Fe2+ ions favors the production of nitriles. In some plants, additional proteins are involved in glucosinolate hydrolysis. For example, it has been shown that the presence of an epithiospecifier protein (ESP) results in conversion of thiohydroximate-O-sulfates to bioactive nitriles or epithionitriles [PMID 11752388]. If the parent glucosinolate possessed a terminal alkene group, epithionitriles are formed (by transfer of the sulfur atom from the basic glucosinolate backbone to the terminal alkene residue of the side chain), whereas other glucosinolates are converted to simple nitriles. The protein appears to have no catalytic activity in the absence of myrosinase [PMID 4130022, 11752388, 15845404]. In the absence of ESP, as in some Capparales species, isothiocynates are the only breakdown products [PMID 11752388]. About this pathway : The hydrolysis products of glucosinolates are methylated to volatile sulfur compounds by five distinct isoforms of thiol methyltransferases (TMT) in Brassica oleracea. The produced sulfur volatiles play a role in anti-insect and anti-pathogen activities. The expression pattern of TMT's in cabbage correlated with the glucosinolate accumulation. These TMT's possess the methyltransferase signature in their sequence but had distinct functions from them [PMID 12369626].
